L-phenylalanine biosynthesis in Nocardioides caeni

Class: Amino-acid biosynthesis. Proteins placed by automatic annotation (unreviewed entries).

Sub-pathway: phenylpyruvate from prephenate
Step 1 of 1: prephenate dehydratase (EC 4.2.1.51). Genes: E9934_13260 (A0A4S8N533)
  prephenate + H(+) = 3-phenylpyruvate + CO2 + H2O [RHEA:21648]
